Carbohydrate-active enzymes of one genome, by CAZy family (locus or protein name [GenBank protein]).
Glycoside Hydrolases (GH) in 26 proteins; GlycosylTransferases (GT) in 20 proteins; Carbohydrate Esterases (CE) in 2 proteins; Carbohydrate-Binding Modules (CBM) in 5 proteins

GH1
  SmuNN2025_0620 (LacG) [BAH87646.1]
  SmuNN2025_0512 (BgL) [BAH87538.1]
  SmuNN2025_0937 (AscB) [BAH87963.1]
  SmuNN2025_1038 (BglA) [BAH88064.1]
GH8
  SmuNN2025_0669 [BAH87695.1]
GH13
  SmuNN2025_1784 (TreA) [BAH88810.1]
  SmuNN2025_0522 (AmyA) [BAH87548.1]
  SmuNN2025_1131 (DexB) [BAH88157.1]
  SmuNN2025_1133 (GtfA) [BAH88159.1]
GH23
  SmuNN2025_0956 [BAH87982.1]
GH25
  SmuNN2025_1309 [BAH88335.1]
  SmuNN2025_1293 [BAH88319.1]
GH31
  SmuNN2025_0097 [BAH87123.1]
GH32
  SmuNN2025_0065 (FruB) [BAH87091.1]
  SmuNN2025_0295 (ScrB) [BAH87321.1]
GH36
  SmuNN2025_1137 (AgaL) [BAH88163.1]
GH66
  SmuNN2025_1788 (DexA) [BAH88814.1]
GH68
  SmuNN2025_1766 (SacB) [BAH88792.1]
GH70
  SmuNN2025_1018 (GtfB) [BAH88044.1]
  SmuNN2025_1113 (GtfD) [BAH88139.1]
  SmuNN2025_1017 (GtfC) [BAH88043.1]
GH73
  SmuNN2025_0063 [BAH87089.1]
GH77
  SmuNN2025_0545 (MalQ) [BAH87571.1]
GT1
  SmuNN2025_0332 [BAH87358.1]
GT2
  SmuNN2025_1181 [BAH88207.1]
  SmuNN2025_1188 (RgpB) [BAH88214.1]
  SmuNN2025_1185 (RgpE) [BAH88211.1]
  SmuNN2025_1809 (CsbB) [BAH88835.1]
  SmuNN2025_0668 [BAH87694.1]
  SmuNN2025_1180 [BAH88206.1]
GT4
  SmuNN2025_0523 [BAH87549.1]
  SmuNN2025_0524 [BAH87550.1]
  SmuNN2025_1189 (RgpA) [BAH88215.1]
GT5
  SmuNN2025_0569 (GlgA) [BAH87595.1]
GT8
  SmuNN2025_0994 [BAH88020.1]
GT28
  SmuNN2025_1423 (MurG) [BAH88449.1]
GT35
  SmuNN2025_0570 (PhsG) [BAH87596.1]
  SmuNN2025_0546 (GlgP) [BAH87572.1]
GT51
  SmuNN2025_0167 (Pbp1B) [BAH87193.1]
  SmuNN2025_0204 (Pbp2A) [BAH87230.1]
  SmuNN2025_1501 (Pbp1A) [BAH88527.1]
GT119
  SmuNN2025_1289 (FtsW) [BAH88315.1]
  SmuNN2025_0777 [BAH87803.1]
CE4
  SmuNN2025_1366 [BAH88392.1]
CE9
  SmuNN2025_1527 [BAH88553.1]
CBM41+CBM48+GH13
  SmuNN2025_0565 (PulA) [BAH87591.1]
CBM48+GH13
  SmuNN2025_0566 (GlgB) [BAH87592.1]
CBM50
  SmuNN2025_1878 [BAH88904.1]
CBM66+GH32+CBM66
  SmuNN2025_0064 (FruA) [BAH87090.1]

This is Streptococcus mutans NN2025.